LINGO1
Organism: Ovis aries

Ligands in cell-cell communication lists:
1. LINGO1: listed by ConnectomeDB2025; inferred from the human pair; PMID 22514275
2. OMG: listed by ConnectomeDB2025; inferred from the human pair; PMID 14966521
3. RTN4: listed by ConnectomeDB2025; inferred from the human pair; PMID 15694322